Organism: Steccherinum ochraceum. Proteins placed by automatic annotation (unreviewed entries).

Sub-pathway: dimethylallyl diphosphate from isopentenyl diphosphate
Step 1 of 1: isopentenyl-diphosphate Delta-isomerase (EC 5.3.3.2). Genes: IDI1 (EIP91_008930, A0A4R0RYX7)
  isopentenyl diphosphate = dimethylallyl diphosphate [RHEA:23284]

Pathway: dimethylallyl diphosphate biosynthesis (isoprenoid biosynthesis) in Steccherinum ochraceum.
